Sulfur relay system - Pseudooceanicola algae
KEGG pathway palw04122
Organism: Pseudooceanicola algae (Prokaryotes > Bacteria > Alphaproteobacteria > Pseudooceanicola)
Projected from a reference pathway through KEGG orthologs, so not all of it need apply to this organism.
Class: Genetic Information Processing > Folding, sorting and degradation

[Interactions and regulation (reference wiring, genes placed by orthology)]
nifS activates sseA.
nifS activates tusA.
moaD activates moaE.

[Genes]
mnmA (PSAL_007340): tRNA-uridine 2-sulfurtransferase [K00566; EC 2.8.1.13]
sseA (PSAL_030040): 3-mercaptopyruvate sulfurtransferase [K01011; EC 2.8.1.1, 2.8.1.2]
moaE (PSAL_019710): molybdopterin synthase catalytic subunit [K03635; EC 2.8.1.12]
moaD (PSAL_019720): sulfur-carrier protein [K03636]
moaC (PSAL_010730): cyclic pyranopterin monophosphate synthase [K03637; EC 4.6.1.17]
moaB (PSAL_019570): molybdopterin adenylyltransferase [K03638; EC 2.7.7.75]
moaA (PSAL_004730): GTP 3',8-cyclase [K03639; EC 4.1.99.22]
tusA (PSAL_009080): tRNA 2-thiouridine synthesizing protein A [K04085; EC 2.8.1.-]
nifS (PSAL_008560): cysteine desulfurase [K04487; EC 2.8.1.7]
